# Vitamin B6 metabolism - Callorhinchus milii (elephant shark)
KEGG pathway cmk00750
Organism: Callorhinchus milii (elephant shark) (Eukaryotes > Animals > other Vertebrates > Cartilaginous fishes)
Derived from the reference map by orthology, which does not show that the pathway is active here.
Class: Metabolism > Metabolism of cofactors and vitamins

[Reactions]
* 2-Oxo-3-hydroxy-4-phosphobutanoate <=> O-Phospho-4-hydroxy-L-threonine. O-Phospho-4-hydroxy-L-threonine + 2-Oxoglutarate <=> 2-Oxo-3-hydroxy-4-phosphobutanoate + L-Glutamate (R05085, EC 2.6.1.52). Catalysed by phosphoserine aminotransferase: 103179542, psat1 (103186090).
* Pyridoxal => Pyridoxal phosphate. ATP + Pyridoxal <=> ADP + Pyridoxal phosphate (R00174, EC 2.7.1.35). Catalysed by pyridoxine kinase: pdxka (103185180).
* Pyridoxal phosphate => Pyridoxal. Pyridoxal phosphate + H2O <=> Pyridoxal + Orthophosphate (R00173, EC 3.1.3.74). Catalysed by pyridoxal phosphate phosphatase PHOSPHO2: phospho2 (103176439).
* Pyridoxine => Pyridoxine phosphate. ATP + Pyridoxine <=> ADP + Pyridoxine phosphate (R01909, EC 2.7.1.35). Catalysed by pyridoxine kinase: pdxka.
* Pyridoxine phosphate => Pyridoxine. Pyridoxine + Orthophosphate <=> Pyridoxine phosphate + H2O (R01911, EC 3.1.3.74). Catalysed by pyridoxal phosphate phosphatase PHOSPHO2: phospho2.
* Pyridoxamine => Pyridoxamine phosphate. ATP + Pyridoxamine <=> ADP + Pyridoxamine phosphate (R02493, EC 2.7.1.35). Catalysed by pyridoxine kinase: pdxka.
* Pyridoxamine phosphate => Pyridoxamine. Pyridoxamine + Orthophosphate <=> Pyridoxamine phosphate + H2O (R02494, EC 3.1.3.74). Catalysed by pyridoxal phosphate phosphatase PHOSPHO2: phospho2.

[Compounds on the reference map, across all species]
Pyridoxal phosphate; L-Glutamine; D-Ribose 5-phosphate; D-Glyceraldehyde 3-phosphate; Succinate semialdehyde; Pyridoxal; Glycolaldehyde; D-Erythrose 4-phosphate; Pyridoxine; Pyridoxamine; Pyridoxine phosphate; Pyridoxamine phosphate; 4-Pyridoxate; 4-Pyridoxolactone; 2-(Acetamidomethylene)succinate; 3-Hydroxy-2-methylpyridine-5-carboxylate; 4-Phospho-D-erythronate; 2-(Hydroxymethyl)-4-oxobutanoate; 3-Hydroxy-2-methylpyridine-4,5-dicarboxylate; 2-(Hydroxymethyl)-3-(acetamidomethylene)succinate; 3-Hydroxy-4-hydroxymethyl-2-methylpyridine-5-carboxylate; 2-Methyl-3-hydroxy-5-formylpyridine-4-carboxylate; Isopyridoxal; 5-Pyridoxolactone; 2-Oxo-3-hydroxy-4-phosphobutanoate; O-Phospho-4-hydroxy-L-threonine; 4-Hydroxy-L-threonine; 2-Amino-3-oxo-4-phosphonooxybutyrate; 3-Amino-2-oxopropyl phosphate

[Related pathways]
* Glycolysis / Gluconeogenesis; Pentose phosphate pathway; Glyoxylate and dicarboxylate metabolism; Butanoate metabolism; Thiamine metabolism
